One subsystem of EMBL GEMs Hydrocarboniphaga daqingensis CGMCC 1 7049, a genome-scale metabolic model of Hydrocarboniphaga daqingensis CGMCC 1 7049: 11 reactions and 13 genes.
The model file names no subsystems; reactions are grouped by the subsystem or pathway that their identifiers have in BiGG, VMH, KEGG or MetaCyc, so a group may be only a fragment of its pathway.

- CoA + S Succinyldihydrolipoamide → Succinyl-CoA + Dihydrolipoamide in the cytosol. Oxoglutarate dehydrogenase (dihydrolipoamide S-succinyltransferase) (EC 2.3.1.61), encoded by WP_072899188.1.
- ATP + CoA + Succinate ⇌ ADP + Phosphate + Succinyl-CoA in the cytosol. Succinyl-CoA synthetase (ADP-forming) (EC 6.2.1.5), encoded by WP_072895817.1 and WP_072895819.1.
- Fumarate + H2O ⇌ L-Malate in the cytosol. Fumarase (EC 4.2.1.2), encoded by WP_072899116.1 or WP_072899120.1.
- L-Malate + NAD+ ⇌ H+ + NADH + Oxaloacetate in the cytosol. Malate dehydrogenase (EC 1.1.1.37), encoded by WP_072894849.1.
- Acetyl-CoA + H2O + Oxaloacetate → Citrate + CoA + H+ in the cytosol. Citrate synthase (EC 2.3.3.3), encoded by WP_072894350.1.
- Citrate ⇌ Isocitrate in the cytosol. Aconitase (EC 4.2.1.3), encoded by WP_072899251.1 or WP_072899253.1.
- Cis-Aconitate + H2O ⇌ Isocitrate in the cytosol. Aconitase (half-reaction B, Isocitrate hydro-lyase) (EC 4.2.1.3), encoded by WP_072899251.1 or WP_072899253.1.
- Isocitrate + NADP+ ⇌ 2-Oxoglutarate + CO2 + NADPH in the cytosol. Isocitrate dehydrogenase (NADP) (EC 1.1.1.42), encoded by WP_072899066.1.
- 2-Oxoglutarate + CoA + NAD+ → CO2 + NADH + Succinyl-CoA in the cytosol. 2-Oxogluterate dehydrogenase (EC 2.3.1.61), encoded by WP_072899186.1 and WP_072899188.1 and WP_072899196.1.
- Citrate ⇌ Cis-Aconitate + H2O in the cytosol. Aconitase (half-reaction A, Citrate hydro-lyase) (EC 4.2.1.3), encoded by WP_072899251.1 or WP_072899253.1.
- Citrate → Acetate + Oxaloacetate in the cytosol. Citrate lyase (EC 4.1.3.6), encoded by WP_072896240.1.

Genes: WP_072899251.1, WP_072899253.1, WP_072899188.1, WP_072899186.1, WP_072899196.1, WP_072896240.1, WP_072894350.1, WP_072899116.1, WP_072899120.1, WP_072899066.1, WP_072894849.1, WP_072895817.1, WP_072895819.1

Subsystem: Citric Acid Cycle